EMBL GEMs Lyngbya confervoides BDU141951: Arginine and proline metabolism
Organism: Lyngbya confervoides BDU141951
32 reactions and 37 genes.
The model file names no subsystems; reactions are grouped by the subsystem or pathway that their identifiers have in BiGG, VMH, KEGG or MetaCyc, so a group may be only a fragment of its pathway.

1. Adenosylmethionine decarboxylase, EC 4.1.1.50
   S-Adenosyl-L-methionine + H+ → S-Adenosylmethioninamine + CO2  (cytosol)

2. Spermidine synthase, EC 2.5.1.16
   S-Adenosylmethioninamine + Putrescine → 5-Methylthioadenosine + H+ + Spermidine  (cytosol)
   Genes: WP_039724804.1

3. 5  methylthioadenosine phosphorylase, EC 2.4.2.28
   5-Methylthioadenosine + Phosphate → Adenine + 5-Methylthio-5-deoxy-D-ribose 1-phosphate  (cytosol)
   Genes: WP_039725946.1

4. 5-methylthioribose-1-phosphate isomerase, EC 5.3.1.23
   5-Methylthio-5-deoxy-D-ribose 1-phosphate ⇌ 5-Methylthio-5-deoxy-D-ribulose 1-phosphate  (cytosol)
   Genes: WP_039724788.1

5. 5-Methylthio-5-deoxy-D-ribulose 1-phosphate dehydratase, EC 4.2.1.109
   5-Methylthio-5-deoxy-D-ribulose 1-phosphate → H2O + 2,3-diketo-5-methylthio-1-phosphopentane  (cytosol)

6. 2,3-diketo-5-methylthio-1-phosphopentane degradation reaction
   3 H2O + 2 NAD+ + 2,3-diketo-5-methylthio-1-phosphopentane → Formate + 4 H+ + 2 NADH + Phosphate + 2-keto-4-methylthiobutyrate  (cytosol)

7. 2-keto-4-methylthiobutyrate transamination, EC 2.6.1.5, 2.6.1.57
   L-Glutamate + 2-keto-4-methylthiobutyrate → 2-Oxoglutarate + L-Methionine  (cytosol)
   Genes: WP_039728241.1

8. 4-aminobutyrate transaminase, EC 2.6.1.19
   4-Aminobutanoate + 2-Oxoglutarate → L-Glutamate + Succinic semialdehyde  (cytosol)
   Genes: WP_039729082.1 or WP_084607080.1 or WP_084607239.1

9. N-acetylglutamate synthase, EC 2.3.1.1
   Acetyl-CoA + L-Glutamate → N-Acetyl-L-glutamate + CoA + H+  (cytosol)
   Genes: WP_039727188.1

10. Acetylglutamate kinase, EC 2.7.2.8
   N-Acetyl-L-glutamate + ATP → N-Acetyl-L-glutamyl 5-phosphate + ADP  (cytosol)
   Genes: WP_039726392.1

11. N-acetyl-g-glutamyl-phosphate reductase, EC 1.2.1.38
   N-Acetyl-L-glutamate 5-semialdehyde + NADP+ + Phosphate ⇌ N-Acetyl-L-glutamyl 5-phosphate + H+ + NADPH  (cytosol)
   Genes: WP_039728940.1

12. Acetylornithine transaminase, EC 2.6.1.11
   N2-Acetyl-L-ornithine + 2-Oxoglutarate ⇌ N-Acetyl-L-glutamate 5-semialdehyde + L-Glutamate  (cytosol)
   Genes: WP_084607080.1 or WP_084607239.1

13. N-acetylornithine deacetylase
   N-Acetyl-L-glutamate 5-semialdehyde + H2O → Acetate + L-Glutamate 5-semialdehyde  (cytosol)

14. L-glutamate 5-semialdehyde dehydratase (spontaneous)
   L-Glutamate 5-semialdehyde → 1-Pyrroline-5-carboxylate + H+ + H2O  (cytosol)
   Genes: none (spontaneous)

15. 1-pyrroline-5-carboxylate dehydrogenase, EC 1.5.1.12
   1-Pyrroline-5-carboxylate + 2 H2O + NAD+ → L-Glutamate + H+ + NADH  (cytosol)
   Genes: WP_052288610.1

16. Glutamate 5-kinase, EC 2.7.2.11
   ATP + L-Glutamate → ADP + L-Glutamate 5-phosphate  (cytosol)
   Genes: WP_039723256.1 or WP_044151663.1

17. Glutamate-5-semialdehyde dehydrogenase, EC 1.2.1.41
   L-Glutamate 5-phosphate + H+ + NADPH → L-Glutamate 5-semialdehyde + NADP+ + Phosphate  (cytosol)
   Genes: WP_039723255.1 or WP_039725487.1 or WP_039727263.1

18. Glutamate 5 semialdehyde dehydrogenase, EC 1.2.1.41
   L-Glutamate 5-phosphate + H+ + NADH → L-Glutamate 5-semialdehyde + NAD+ + Phosphate  (cytosol)
   Genes: WP_039725487.1

19. Pyrroline-5-carboxylate reductase, EC 1.5.1.2
   1-Pyrroline-5-carboxylate + 2 H+ + NADPH → NADP+ + L-Proline  (cytosol)
   Genes: WP_044151105.1

20. Proline dehydrogenase, EC 1.5.99.8
   FAD + L-Proline → 1-Pyrroline-5-carboxylate + FADH2 + H+  (cytosol)
   Genes: WP_039724190.1 or WP_052288610.1

21. Pyrroline-5-carboxylate reductase(nadh), EC 1.5.99.8
   1-Pyrroline-5-carboxylate + 2 H+ + NADH → NAD+ + L-Proline  (cytosol)
   Genes: WP_044151105.1

22. Succinate-semialdehyde dehydrogenase (NAD), EC 1.2.1.24
   H2O + NAD+ + Succinic semialdehyde → 2 H+ + NADH + Succinate  (cytosol)
   Genes: WP_039727952.1

23. Succinate-semialdehyde dehydrogenase (NADP), EC 1.2.1.79
   H2O + NADP+ + Succinic semialdehyde → 2 H+ + NADPH + Succinate  (cytosol)
   Genes: WP_039723665.1 or WP_039730235.1

24. Putrescine Transaminase, EC 2.6.1.82
   2-Oxoglutarate + Putrescine → 4-Aminobutanal + L-Glutamate  (cytosol)
   Genes: WP_084607080.1

25. Aminobutyraldehyde dehydrogenase, EC 1.2.1.3
   4-Aminobutanal + H2O + NAD+ → 4-Aminobutanoate + 2 H+ + NADH  (cytosol)
   Genes: WP_039723408.1 or WP_039727975.1

26. Aminopeptidase (pro-gly)
   H2O + L-Prolinylglycine → Glycine + L-Proline  (cytosol)
   Genes: WP_039724600.1 or WP_039726207.1

27. Carbamoyl-phosphate synthase (glutamine-hydrolysing), EC 6.3.5.5
   2 ATP + L-Glutamine + H2O + Bicarbonate → 2 ADP + Carbamoyl phosphate + L-Glutamate + 2 H+ + Phosphate  (cytosol)
   Genes: WP_039722595.1 or WP_084607274.1 or (WP_039722595.1 and WP_084607274.1) or (WP_039727027.1 and WP_044151398.1)

28. Ornithine carbamoyltransferase, EC 2.1.3.3
   Carbamoyl phosphate + Ornithine ⇌ L-Citrulline + H+ + Phosphate  (cytosol)
   Genes: WP_039725837.1

29. Argininosuccinate synthase, EC 6.3.4.5
   L-Aspartate + ATP + L-Citrulline → AMP + N(omega)-(L-Arginino)succinate + H+ + Diphosphate  (cytosol)
   Genes: WP_039722574.1 or WP_039724766.1 or WP_084606781.1

30. Argininosuccinate lyase, EC 4.3.2.1
   N(omega)-(L-Arginino)succinate ⇌ L-Arginine + Fumarate  (cytosol)
   Genes: WP_039725927.1 or WP_084606781.1

31. Arginine decarboxylase, EC 4.1.1.19
   L-Arginine + H+ → Agmatine + CO2  (cytosol)
   Genes: WP_084607079.1

32. Agmatinase, EC 3.5.3.11
   Agmatine + H2O → Putrescine + Urea  (cytosol)
   Genes: WP_039724803.1 or WP_039727397.1

Genes: WP_039729082.1, WP_084607080.1, WP_084607239.1, WP_039723408.1, WP_039727975.1, WP_039726392.1, WP_039727188.1, WP_039724803.1, WP_039727397.1, WP_039728940.1, WP_039724600.1, WP_039726207.1, WP_084607079.1, WP_039725927.1, WP_084606781.1, WP_039722574.1, WP_039724766.1, WP_039722595.1, WP_084607274.1, WP_039727027.1, WP_044151398.1, WP_039723255.1, WP_039725487.1, WP_039727263.1, WP_039723256.1, WP_044151663.1, WP_039725946.1, WP_039724788.1, WP_039725837.1, WP_052288610.1, WP_044151105.1, WP_039724190.1, WP_039724804.1, WP_039727952.1, WP_039723665.1, WP_039730235.1, WP_039728241.1